# tetrapyrrole synthesis > magnesium chelatase;tetrapyrrole synthesis

Organism: Chlamydomonas reinhardtii
Source: MapMan bin assignment (MapMan 3, JGI v5.5)

tetrapyrrole synthesis > magnesium chelatase;tetrapyrrole synthesis > glu-tRNA synthetase (5):
- CHLRE_12g510800v5 (uncharacterized protein)
- CHLRE_06g306300v5 (uncharacterized protein)
- CHLRE_05g242000v5 (uncharacterized protein)
- CHLRE_07g325500v5 (uncharacterized protein)
- CHLRE_11g477625v5 (uncharacterized protein)

Parent bin: tetrapyrrole synthesis
Child terms with annotated genes: tetrapyrrole synthesis > magnesium chelatase;tetrapyrrole synthesis > glu-tRNA synthetase (5)
